PpGpp biosynthesis in Trichococcus patagoniensis

Class: Purine metabolism. Proteins placed by automatic annotation (unreviewed entries).

Sub-pathway: ppGpp from GTP
Step 1 of 2: GTP diphosphokinase (EC 2.7.6.5). Genes: C8U37_10946 (A0A2T5IKE5)
  GTP + ATP = guanosine 3'-diphosphate 5'-triphosphate + AMP [RHEA:22088]

Not placed at a step:
Other members. Genes: C8U37_10178 (A0A2T5IQZ2)
